Complex: Predicted complex DNAI1-ESPN
Organism: Homo sapiens
Complex Portal accession: CPX-15251

Components:
ESPN (Espin, UniProt B1AK53)
DNAI1 (Dynein axonemal intermediate chain 1, UniProt Q9UI46)

hu.MAP: huMAP3_01339.1
Evidence: machine learning method evidence used in automatic assertion (ECO:0008004)